One subsystem of EMBL GEMs Bacillus trypoxylicola KCTC 13244, a genome-scale metabolic model of Bacillus trypoxylicola KCTC 13244: 11 reactions and 14 genes.
The model file names no subsystems; reactions are grouped by the subsystem or pathway that their identifiers have in BiGG, VMH, KEGG or MetaCyc, so a group may be only a fragment of its pathway.

- CoA + S Succinyldihydrolipoamide → Succinyl-CoA + Dihydrolipoamide in the cytosol. Oxoglutarate dehydrogenase (dihydrolipoamide S-succinyltransferase) (EC 2.3.1.61), no gene assigned.
- ATP + CoA + Succinate ⇌ ADP + Phosphate + Succinyl-CoA in the cytosol. Succinyl-CoA synthetase (ADP-forming) (EC 6.2.1.5), encoded by WP_045479484.1 and WP_045479487.1.
- Fumarate + H2O ⇌ L-Malate in the cytosol. Fumarase (EC 4.2.1.2), encoded by WP_061948424.1.
- L-Malate + NAD+ ⇌ H+ + NADH + Oxaloacetate in the cytosol. Malate dehydrogenase (EC 1.1.1.37), encoded by WP_061948512.1.
- Acetyl-CoA + H2O + Oxaloacetate → Citrate + CoA + H+ in the cytosol. Citrate synthase (EC 2.3.3.3), encoded by WP_061948511.1.
- Citrate ⇌ Isocitrate in the cytosol. Aconitase (EC 4.2.1.3), encoded by WP_061947140.1.
- Isocitrate + NADP+ ⇌ 2-Oxoglutarate + CO2 + NADPH in the cytosol. Isocitrate dehydrogenase (NADP) (EC 1.1.1.42), encoded by WP_045481166.1.
- 2-Oxoglutarate + CoA + NAD+ → CO2 + NADH + Succinyl-CoA in the cytosol. 2-Oxogluterate dehydrogenase (EC 2.3.1.61), encoded by WP_045480060.1 and WP_061947116.1 and WP_061947117.1.
- L-Malate + Ubiquinone-8 → Oxaloacetate + Ubiquinol-8 in the cytosol. Malate dehydrogenase (ubiquinone 8 as acceptor), encoded by WP_045478595.1.
- L-Malate + Menaquinone 8 → Menaquinol 8 + Oxaloacetate in the cytosol. Malate dehydrogenase (menaquinone 8 as acceptor), encoded by WP_045478595.1.
- FADH2 + Fumarate → FAD + Succinate in the cytosol. Succinate dehydrogenase (EC 1.3.5.1), encoded by WP_045480734.1 and WP_045480736.1 and WP_045480738.1.

Subsystem: Citric Acid Cycle